One subsystem of AGORA2 Paeniclostridium sordellii SSCC18392, a genome-scale metabolic model of Paeniclostridium sordellii SSCC18392, version 2.01: 4 reactions and 5 genes.
Reactions are grouped by the subsystem they have in other AGORA2 strains.

- Dimethylallyl diphosphate + Isopentenyl diphosphate → Geranyl diphosphate + Diphosphate in the cytoplasm. Dimethylallyltranstransferase (EC 2.5.1.1), encoded by Paeniclostridium_sordellii_SSCC18392__.RAST.CDS.2469 and unknown genes.
- Geranyl diphosphate + Isopentenyl diphosphate → Farnesyl diphosphate + Diphosphate in the cytoplasm. Geranyltranstransferase (EC 2.5.1.10), encoded by Paeniclostridium_sordellii_SSCC18392__.RAST.CDS.2469 and unknown genes.
- Farnesyl diphosphate + Isopentenyl diphosphate → 2-trans,6-trans,10-trans-geranylgeranyl diphosphate(3-) + Diphosphate in the cytoplasm. Farnesyltranstransferase (EC 2.5.1.29), encoded by Paeniclostridium_sordellii_SSCC18392__.RAST.CDS.2764 or Paeniclostridium_sordellii_SSCC18392__.RAST.CDS.2687.
- Farnesyl diphosphate + Isopentenyl diphosphate → Diphosphate + trans,trans,cis-Geranylgeranyl diphosphate in the cytoplasm. Farnesyltranstransferase (Trans, Trans, Cis-Geranylgeranyl Diphosphate-Generating) (EC 2.5.1.-), encoded by Paeniclostridium_sordellii_SSCC18392__.RAST.CDS.174 or Paeniclostridium_sordellii_SSCC18392__.RAST.CDS.2610.

Subsystem: Cholesterol metabolism